A KEGG organism pathway
Organism: Mirounga leonina (Southern elephant seal) (Eukaryotes > Animals > Mammals > Carnivora)
Projected from a reference pathway through KEGG orthologs, so not all of it need apply to this organism.

[Interactions and regulation (reference wiring, genes placed by orthology)]
  L-Glutamate activates GRM2/GRM3.
  GRM2/GRM3 activates GNAI2/GNAI3/GNAI1.
  GNAI2/GNAI3/GNAI1 inhibits ADCY5.
  ADCY5 activates 3',5'-Cyclic AMP.
  3',5'-Cyclic AMP activates PRKACA/PRKACB.
  Dopamine activates DRD1 and DRD2.
  DRD2 activates GNAI2/GNAI3/GNAI1.
  DRD1 activates 118023087 [GNAS]/118024008 [GNAS]/118024010 [GNAS].
  118023087 [GNAS]/118024008 [GNAS]/118024010 [GNAS] activates ADCY5.
  Cocaine (USP) inhibits SLC6A3.
  PRKACA/PRKACB activates CREB1 group (CREB1, ATF2, ATF4, CREB3L3, CREB3L4, CREB3L1, CREB3, CREB3L2, CREB5, ATF6B).
  CREB1 group induces expression of PDYN and BDNF.
  GPSM1 inhibits GNAI2/GNAI3/GNAI1.
  RGS9 inhibits GNAI2/GNAI3/GNAI1.
  GRIN1 group (GRIN1, GRIN2A, GRIN2B, GRIN2C, GRIN2D, GRIN3A, 118005208 [GRIN3B]) binds DLG4.
  CDK5R1 binds CDK5.
  CDK5 activates DLG4 and PPP1R1B by phosphorylation.
  PPP1R1B inhibits PRKACA/PRKACB.
  The complex of JUN + FOSB induces expression of GRIA2, NFKB1/RELA and CDK5.

[Genes]
  MAOA (118009417): amine oxidase [flavin-containing] A [K00274; EC 1.4.3.4]
  MAOB (118009422): amine oxidase [flavin-containing] B isoform X1 [K00274; EC 1.4.3.4]
  TH (118015655): tyrosine 3-monooxygenase isoform X1 [K00501; EC 1.14.16.2]
  DDC (118024528): aromatic-L-amino-acid decarboxylase [K01593; EC 4.1.1.28, 4.1.1.105]
  CDK5 (118026782): cyclin-dependent-like kinase 5 [K02090; EC 2.7.11.22]
  NFKB1 (118027047): nuclear factor NF-kappa-B p105 subunit isoform X1 [K02580]
  DRD1 (118015751): D(1A) dopamine receptor [K04144]
  DRD2 (118013064): D(2) dopamine receptor isoform X1 [K04145]
  PRKACA (118005070): cAMP-dependent protein kinase catalytic subunit alpha [K04345; EC 2.7.11.11]
  PRKACB (118019227): cAMP-dependent protein kinase catalytic subunit beta isoform X1 [K04345; EC 2.7.11.11]
  BDNF (118015716): brain-derived neurotrophic factor [K04355]
  ATF4 (117998657): cyclic AMP-dependent transcription factor ATF-4 [K04374]
  JUN (118019356): transcription factor AP-1 [K04448]
  ATF2 (118012308): cyclic AMP-dependent transcription factor ATF-2 isoform X1 [K04450]
  GRM2 (118006006): metabotropic glutamate receptor 2 isoform X1 [K04605]
  GRM3 (118021321): metabotropic glutamate receptor 3 [K04606]
  GNAI2 (118005775): guanine nucleotide-binding protein G(i) subunit alpha-2 [K04630]
  GNAI3 (118019030): guanine nucleotide-binding protein G(i) subunit alpha [K04630]
  GNAI1 (118020679): guanine nucleotide-binding protein G(i) subunit alpha-1 [K04630]
  118023087: guanine nucleotide-binding protein G(s) subunit alpha [K04632]
  118024008: guanine nucleotide-binding protein G(s) subunit alpha [K04632]
  118024010: guanine nucleotide-binding protein G(s) subunit alpha [K04632]
  RELA (118016059): transcription factor p65 [K04735]
  SLC6A3 (118006229): sodium-dependent dopamine transporter [K05036]
  GRIA2 (118022427): glutamate receptor 2 isoform X1 [K05198]
  GRIN1 (118018172): glutamate receptor ionotropic, NMDA 1 isoform X1 [K05208]
  GRIN2A (118021822): glutamate receptor ionotropic, NMDA 2A [K05209]
  GRIN2B (118025638): glutamate receptor ionotropic, NMDA 2B [K05210]
  GRIN2C (118024295): glutamate receptor ionotropic, NMDA 2C [K05211]
  GRIN2D (117997961): glutamate receptor ionotropic, NMDA 2D [K05212]
  GRIN3A (118017873): glutamate receptor ionotropic, NMDA 3A [K05213]
  118005208: glutamate receptor ionotropic, NMDA 3B [K05214]
  CREB1 (118012101): cyclic AMP-responsive element-binding protein 1 isoform X1 [K05870]
  ADCY5 (118007016): adenylate cyclase type 5 [K08045; EC 4.6.1.1]
  SLC18A1 (118022364): chromaffin granule amine transporter isoform X1 [K08155]
  SLC18A2 (118026872): synaptic vesicular amine transporter [K08155]
  FOSB (117998141): protein fosB isoform X1 [K09029]
  CREB5 (118021299): cyclic AMP-responsive element-binding protein 5 [K09047]
  CREB3L3 (118005189): cyclic AMP-responsive element-binding protein 3-like protein 3 [K09048]
  CREB3L4 (118013832): cyclic AMP-responsive element-binding protein 3-like protein 4 isoform X1 [K09048]
  CREB3L1 (118015807): cyclic AMP-responsive element-binding protein 3-like protein 1 [K09048]
  CREB3 (118017967): cyclic AMP-responsive element-binding protein 3 isoform X1 [K09048]
  CREB3L2 (118021134): cyclic AMP-responsive element-binding protein 3-like protein 2 [K09048]
  ATF6B (118027308): cyclic AMP-dependent transcription factor ATF-6 beta isoform X1 [K09049]
  CDK5R1 (118025332): cyclin-dependent kinase 5 activator 1 [K11716]
  DLG4 (117999988): disks large homolog 4 isoform X1 [K11828]
  RGS9 (118024343): regulator of G-protein signaling 9 isoform X1 [K13765]
  PPP1R1B (118025064): protein phosphatase 1 regulatory subunit 1B isoform X1 [K15494]
  GPSM1 (118017526): G-protein signaling modulator 1 [K15839]
  PDYN (118011324): proenkephalin-B [K15840]

The pathway described above: Cocaine addiction - Mirounga leonina (Southern elephant seal)
KEGG pathway mlx05030
Class: Human Diseases > Substance dependence
